Multi-process regulation > UPR (Unfolded Protein Response) signalling > IRE1-bZIP60 pathway > transcription factor (bZIP60)
Acer truncatum, MapMan bin assignment (PLAZA 5.0)

Identifier: 27.11.1.2
Parent bin: Multi-process regulation > UPR (Unfolded Protein Response) signalling > IRE1-bZIP60 pathway

Genes assigned to this bin (1):
- Atru.chr13.34
